Pseudomonas_veronii_1YdBTEX2_SEED_model (auz107/DS_Lab), a genome-scale metabolic model of Pseudomonas veronii 1YdBTEX2: subsystems with one or two reactions
The model file names no subsystems; reactions are grouped by the subsystem or pathway that their identifiers have in BiGG, VMH, KEGG or MetaCyc, so a group may be only a fragment of its pathway.

1. ATP:lipoate adenylyltransferase, EC 2.7.7.63
   H+ + ATP + Lipoate ⇌ Lipoyl-AMP + PPi  (cytosol_0)
   Genes: kb|g.31903.CDS.2965
Subsystem: Lipoic acid metabolism

1. arsenite transporter via uniport
   Arsenite [cytosol_0] ⇌ Arsenite [extracellular_0]
   Genes: kb|g.31903.CDS.2298 or kb|g.31903.CDS.276
Subsystem: arsenic detoxification (mammals)

1. 2-Oxo-2,5-dihydrofuran-5-acetate delta3-delat2-isomerase, EC 5.3.3.4
   Muconolactone ⇌ 3-oxoadipate-enol-lactone  (cytosol_0)
   Genes: kb|g.31903.CDS.5281
2. 2,5-Dihydro-5-oxofuran-2-acetate lyase (decyclizing), EC 5.5.1.1
   Muconolactone ⇌ H+ + cis,cis-Muconate  (cytosol_0)
   Genes: kb|g.31903.CDS.5161
Subsystem: catechol degradation to beta-ketoadipate

1. D-Glucose-6-phosphate:NADP+ 1-oxoreductase, EC 1.1.1.49
   NADP + D-glucose-6-phosphate ⇌ H+ + 6-phospho-D-glucono-1-5-lactone + NADPH  (cytosol_0)
   Genes: kb|g.31903.CDS.4161 or kb|g.31903.CDS.2310
Subsystem: pentose phosphate pathway (oxidative branch) I

1. Superoxide:superoxide oxidoreductase, EC 1.15.1.1
   2 O2- → H2O2 + O2  (cytosol_0)
   Genes: kb|g.31903.CDS.1407 or kb|g.31903.CDS.2573
Subsystem: superoxide radicals degradation

1. D-Fructose-1,6-bisphosphate D-glyceraldehyde-3-phosphate-lyase, EC 4.1.2.13
   D-fructose-1,6-bisphosphate ⇌ Glyceraldehyde3-phosphate + Glycerone-phosphate  (cytosol_0)
   Genes: kb|g.31903.CDS.257
2. D-Fructose-1,6-bisphosphate 1-phosphohydrolase, EC 3.1.3.11
   H2O + D-fructose-1,6-bisphosphate → H+ + D-fructose-6-phosphate + Phosphate  (cytosol_0)
   Genes: kb|g.31903.CDS.5600
Subsystem: Methane metabolism

1. 4-Nitrophenyl phosphate phosphohydrolase, EC 3.1.3.41
   4-Nitrophenyl phosphate + H2O → PNP + H+ + Phosphate  (cytosol_0)
   Genes: kb|g.31903.CDS.2692 or kb|g.31903.CDS.1045
2. Acylamide aminohydrolase, EC 3.5.1.4
   H2O + Benzamide → NH3 + Benzoate  (cytosol_0)
   Genes: kb|g.31903.CDS.4712 or kb|g.31903.CDS.1946
Subsystem: Aminobenzoate degradation

1. ATP:selenide, water phosphotransferase, EC 2.7.9.3
   ATP + H2O + Selenide ⇌ 2 H+ + AMP + Phosphate + Selenophosphate  (cytosol_0)
   Genes: kb|g.31903.CDS.1932
Subsystem: Selenocompound metabolism

1. GTP 7,8-8,9-dihydrolase, EC 3.5.4.16
   H2O + GTP → H+ + 7,8-Dihydroneopterin 3'-triphosphate + Formate  (cytosol_0)
   Genes: (kb|g.31903.CDS.1763 or kb|g.31903.CDS.3632) or kb|g.31903.CDS.5741
2. 1,4-dihydroxy-2-naphthoate octaprenyltransferase, EC 2.5.1.74
   H+ + 1-4-Dihydroxy-2-naphthoate + Farnesylfarnesylgeraniol → CO2 + PPi + 2-Demethylmenaquinol 8  (cytosol_0)
   Genes: unknown gene
Subsystem: superpathway of chorismate metabolism

1. L-Alanine racemase, EC 5.1.1.1
   L-Alanine ⇌ D-Alanine  (cytosol_0)
   Genes: kb|g.31903.CDS.1516
2. D-AlanineD-Alanine ligase (ADP-forming), EC 6.3.2.4
   ATP + 2 D-Alanine → H+ + Phosphate + Ala-Ala + ADP  (cytosol_0)
   Genes: kb|g.31903.CDS.1469 or kb|g.31903.CDS.198
Subsystem: D-Alanine metabolism

1. Malate dehydrogenase (ubiquinone 8 as acceptor), EC 1.1.99.16
   L-Malate + Ubiquinone-8 → Ubiquinol-8 + Oxaloacetate  (cytosol_0)
   Genes: kb|g.31903.CDS.1137 or kb|g.31903.CDS.4140
Subsystem: TCA cycle VII (acetate-producers)

1. Acetoacetate:CoA ligase (AMP-forming), EC 6.2.1.16
   H+ + ATP + Acetoacetate + CoA → AMP + PPi + Acetoacetyl-CoA  (cytosol_0)
   Genes: (kb|g.31903.CDS.3743 or kb|g.31903.CDS.1740 or kb|g.31903.CDS.2620) or ((kb|g.31903.CDS.2624 or kb|g.31903.CDS.1903 or kb|g.31903.CDS.3194 or kb|g.31903.CDS.2044 or kb|g.31903.CDS.1727 or kb|g.31903.CDS.2058 or kb|g.31903.CDS.3743 or kb|g.31903.CDS.2527 or kb|g.31903.CDS.3756 or kb|g.31903.CDS.1740) and unknown gene)
2. R Butane 2 3 diol NAD oxidoreductase, EC 1.1.1.4
   NAD + BDOH ⇌ H+ + NADH + ACTN  (cytosol_0)
   Genes: kb|g.31903.CDS.4818
Subsystem: Butanoate metabolism

1. glycerol transport in/out via diffusion reversible
   Glycerol [cytosol_0] ⇌ Glycerol [extracellular_0]
   Genes: kb|g.31903.CDS.822
Subsystem: glycerol degradation I

1. GGTT, EC 2.5.1.81
   Isopentenyldiphosphate + Geranylgeranyl diphosphate → pendp + PPi  (cytosol_0)
   Genes: kb|g.31903.CDS.5369
Subsystem: ophiobolin F biosynthesis

1. Isochorismate pyruvate-hydrolase, EC 3.3.2.1
   Isochorismate + H2O → Pyruvate + 2,3-Dihydroxy-2,3-dihydrobenzoate  (cytosol_0)
   Genes: kb|g.31903.CDS.5347 or kb|g.31903.CDS.1688 or kb|g.31903.CDS.2111
Subsystem: Biosynthesis of siderophore group nonribosomal peptides

1. 2-Methylpropanoyl-CoA:(acceptor) 2,3-oxidoreductase, EC 1.3.99.12
   Methacrylyl-CoA + FADH2 → FAD + Isobutyryl-CoA  (cytosol_0)
   Genes: kb|g.31903.CDS.2794 or kb|g.31903.CDS.2769
Subsystem: L-valine degradation I

1. (2-Aminoethyl)phosphonate:pyruvate aminotransferase, EC 2.6.1.37
   Pyruvate + Ciliatine ⇌ Phosphonoacetaldehyde + L-Alanine  (cytosol_0)
   Genes: kb|g.31903.CDS.3384
2. 2-Phosphonoacetaldehyde phosphonohydrolase, EC 3.11.1.1
   H2O + Phosphonoacetaldehyde → Phosphate + Acetaldehyde  (cytosol_0)
   Genes: kb|g.31903.CDS.3053
Subsystem: Phosphonate and phosphinate metabolism

1. D-Arabinose-5-phosphate ketol-isomerase, EC 5.3.1.13
   D-Arabinose5-phosphate ⇌ D-Ribulose5-phosphate  (cytosol_0)
   Genes: kb|g.31903.CDS.1491
Subsystem: superpathway of (Kdo)2-lipid A biosynthesis

1. stearoyl-glycerol-3-phosphate O-acyltransferase, EC 2.3.1.15
   Glycerol-3-phosphate + strcoa → 1-octadecanoyl-sn-glycerol 3-phosphate + CoA  (cytosol_0)
   Genes: (kb|g.31903.CDS.3032 and unknown gene) or kb|g.31903.CDS.423
Subsystem: superpathway of phospholipid biosynthesis I (bacteria)

1. ATP synthase (four protons for one ATP), EC 3.6.3.14
   4 H+ [extracellular_0] + Phosphate [cytosol_0] + ADP [cytosol_0] ⇌ ATP [cytosol_0] + 3 H+ [cytosol_0] + H2O [cytosol_0]
   Genes: unknown genes and kb|g.31903.CDS.3952 and unknown gene and kb|g.31903.CDS.4746 and kb|g.31903.CDS.4213 and kb|g.31903.CDS.4340 and unknown gene and kb|g.31903.CDS.4617
Subsystem: ATP biosynthesis

1. D-lactate dehydrogenase, EC 1.1.2.4
   Ubiquinone-8 + D-Lactate → Ubiquinol-8 + Pyruvate  (cytosol_0)
   Genes: kb|g.31903.CDS.3328
Subsystem: superpathway of methylglyoxal degradation

1. fatty-acid--CoA ligase (octadecanoate), EC 6.2.1.3
   ocdca + H+ + ATP + CoA → AMP + PPi + strcoa  (cytosol_0)
   Genes: kb|g.31903.CDS.2624 or kb|g.31903.CDS.1903 or kb|g.31903.CDS.3194 or kb|g.31903.CDS.2044 or kb|g.31903.CDS.1727 or kb|g.31903.CDS.2058 or kb|g.31903.CDS.3743 or kb|g.31903.CDS.2527 or kb|g.31903.CDS.3756 or kb|g.31903.CDS.1740
2. fatty-acid--CoA ligase (tetradecanoate), EC 6.2.1.3
   H+ + ATP + Myristic acid + CoA → Myristoyl-CoA + AMP + PPi  (cytosol_0)
   Genes: kb|g.31903.CDS.2624 or kb|g.31903.CDS.1903 or kb|g.31903.CDS.3194 or kb|g.31903.CDS.2044 or kb|g.31903.CDS.1727 or kb|g.31903.CDS.2058 or kb|g.31903.CDS.3743 or kb|g.31903.CDS.2527 or kb|g.31903.CDS.3756 or kb|g.31903.CDS.1740
Subsystem: long-chain fatty acid activation

1. FMNH2:NADP+ oxidoreductase, EC 1.5.1.29
   H+ + FMN + NADPH → NADP + FMNH2  (cytosol_0)
   Genes: kb|g.31903.CDS.26 or kb|g.31903.CDS.2325
2. FMNH2:NAD+ oxidoreductase, EC 1.5.1.29
   H+ + NADH + FMN → FMNH2 + NAD  (cytosol_0)
   Genes: kb|g.31903.CDS.26 or kb|g.31903.CDS.2325
Subsystem: Butirosin and neomycin biosynthesis

1. NADH dehydrogenase (ubiquinone-8 ), EC 1.6.5.3
   H+ + Ubiquinone-8 + NADH → Ubiquinol-8 + NAD  (cytosol_0)
   Genes: kb|g.31903.CDS.1658
2. succinate dehydrogenase (irreversible), EC 1.3.99.1
   Succinate + Ubiquinone-8 ⇌ Ubiquinol-8 + Fumarate  (cytosol_0)
   Genes: (kb|g.31903.CDS.2188 and kb|g.31903.CDS.2581) or (unknown gene and kb|g.31903.CDS.2116 and unknown gene and kb|g.31903.CDS.2334 and unknown genes or kb|g.31903.CDS.2581
Subsystem: aerobic respiration I (cytochrome c)

1. glycerol-3-phosphate dehydrogenase (ubiquinone-8), EC 1.1.99.5
   Glycerol-3-phosphate + Ubiquinone-8 → Ubiquinol-8 + Glycerone-phosphate  (cytosol_0)
   Genes: kb|g.31903.CDS.624
2. glycerol-3-phosphate dehydrogenase (demethylmenaquinone-8), EC 1.1.99.5
   Glycerol-3-phosphate + 2-Demethylmenaquinone 8 → 2-Demethylmenaquinol 8 + Glycerone-phosphate  (cytosol_0)
   Genes: kb|g.31903.CDS.624
Subsystem: glycerol-3-phosphate to cytochrome bo oxidase electron transfer

1. (5-Glutamyl)-peptide:amino-acid 5-glutamyltransferase, EC 2.3.2.2
   L-3-Cyanoalanine + L-Glutamate ⇌ H2O + gamma-Glutamyl-beta-cyanoalanine  (cytosol_0)
   Genes: kb|g.31903.CDS.437 or kb|g.31903.CDS.3235
Subsystem: Cyanoamino acid metabolism

1. pyruvate oxidase, EC 1.2.2.2
   Pyruvate + H2O + Ubiquinone-8 → Ubiquinol-8 + CO2 + Acetate  (cytosol_0)
   Genes: kb|g.31903.CDS.2911
Subsystem: pyruvate to cytochrome bo oxidase electron transfer

1. glycinamide ribonucleotide transformylase, EC 2.1.2.-
   ATP + GAR + Formate → H+ + Phosphate + ADP + N-Formyl-GAR  (cytosol_0)
   Genes: kb|g.31903.CDS.1098
Subsystem: superpathway of purine nucleotides de novo biosynthesis II

1. dihydoorotic acid dehydrogenase (quinone8), EC 1.3.3.1
   Ubiquinone-8 + S-Dihydroorotate → Ubiquinol-8 + Orotate  (cytosol_0)
   Genes: kb|g.31903.CDS.465
Subsystem: superpathway of histidine, purine, and pyrimidine biosynthesis

1. heptosyltransferase I (LPS core synthesis), EC 2.4.1.-
   kdo2-lipid a + ADP-L-glycero-D-manno-heptose ⇌ heptosyl-kdo2-lipidA + ADP  (cytosol_0)
   Genes: kb|g.31903.CDS.5333
2. heptosyltransferase II (LPS core synthesis), EC 2.4.1.-
   heptosyl-kdo2-lipidA + ADP-L-glycero-D-manno-heptose ⇌ ADP + heptosyl-heptosyl-kdo2-lipidA  (cytosol_0)
   Genes: kb|g.31903.CDS.5708
Subsystem: Lipid A-core biosynthesis (E. coli K-12)

1. UDP-N-acetylglucosamine:undecaprenylphosphate N-acetylglucosamine -1-phosphate transferase, EC 2.7.8.33
   UDP-N-acetylglucosamine + Undecaprenylphosphate ⇌ UMP + Undecaprenyl diphospho N-acetyl-glucosamine  (cytosol_0)
   Genes: kb|g.31903.CDS.4858
Subsystem: enterobacterial common antigen biosynthesis

1. Choline sulfate sulfohydrolase, EC 3.1.6.6
   Choline sulfate + H2O → H+ + Sulfate + Choline  (cytosol_0)
   Genes: kb|g.31903.CDS.4572
Subsystem: choline-O-sulfate degradation

1. Farnesyl diphosphate:Isopentenyl diphosphate farnesyl transferase, EC 2.5.1.-
   Isopentenyldiphosphate + Farnesyldiphosphate → PPi + trans,trans,cis-Geranylgeranyl diphosphate  (cytosol_0)
   Genes: kb|g.31903.CDS.681
Subsystem: rubber biosynthesis

1. Succinate:(acceptor) oxidoreductase, EC 1.3.99.1
   FADH2 + Fumarate → Succinate + FAD  (cytosol_0)
   Genes: kb|g.31903.CDS.2334 or (kb|g.31903.CDS.2188 and unknown gene and kb|g.31903.CDS.2581) or kb|g.31903.CDS.2116
Subsystem: Carbon fixation pathways in prokaryotes

1. Pyrophosphate phosphohydrolase, EC 3.6.1.1
   H2O + PPi → 2 H+ + 2 Phosphate  (cytosol_0)
   Genes: kb|g.31903.CDS.1964 or kb|g.31903.CDS.4127
Subsystem: (aminomethyl)phosphonate degradation

1. Acetoin dehydrogenase, EC 2.3.1.190
   NAD + CoA + ACTN ⇌ H+ + NADH + Acetaldehyde + Acetyl-CoA  (cytosol_0)
   Genes: unknown gene and kb|g.31903.CDS.2007 and kb|g.31903.CDS.2781 and kb|g.31903.CDS.2265
Subsystem: acetoin degradation

1. AMID5, EC 3.5.1.4
   H2O + Acrylamide → NH3 + Acrylate  (cytosol_0)
   Genes: kb|g.31903.CDS.4712 or kb|g.31903.CDS.1946
Subsystem: Styrene degradation

1. L-2-amino-3-oxobutanoate decarboxylation (spontaneous)
   L-2-Amino-acetoacetate + H+ → Aminoacetone + CO2  (cytosol_0)
   Genes: unknown gene
Subsystem: aminopropanol phosphate biosynthesis II

1. 2-Aminoadipate 6-semialdehyde, EC 1.4.1.18
   2-Aminoadipate 6-semialdehyde → delta1-Piperideine-6-L-carboxylate + H+ + H2O  (cytosol_0)
   Genes: unknown gene
Subsystem: Tropane, piperidine and pyridine alkaloid biosynthesis

1. L-Aspartate-4-semialdehyde hydro-lyase (adding pyruvate and, EC 4.2.1.52
   L-Aspartate4-semialdehyde + Pyruvate → Dihydrodipicolinate + H+ + 2 H2O  (cytosol_0)
   Genes: unknown gene
Subsystem: L-lysine biosynthesis I

1. 4-Hydroxybenzaldehyde:NADP+ oxidoreductase, EC 1.2.1.7
   NADP + H2O + p-Hydroxybenzaldehyde → 4-Hydroxybenzoate + 2 H+ + NADPH  (cytosol_0)
   Genes: unknown gene
Subsystem: Toluene degradation